A KEGG organism pathway
Organism: Bradyrhizobium ottawaense (Prokaryotes > Bacteria > Alphaproteobacteria > Bradyrhizobium)
Genes are placed on KEGG's reference pathway by orthology. The organism may not use every step.

[Reactions]
  UDP-N-acetyl-alpha-D-glucosamine => UDP-N-acetyl-3-(1-carboxyvinyl)-D-glucosamine. Phosphoenolpyruvate + UDP-N-acetyl-alpha-D-glucosamine <=> UDP-N-acetyl-3-(1-carboxyvinyl)-D-glucosamine + Orthophosphate (R00660, EC 2.5.1.7). Catalysed by UDP-N-acetylglucosamine 1-carboxyvinyltransferase: murA (CIT37_10140).
  UDP-N-acetyl-3-(1-carboxyvinyl)-D-glucosamine => UDP-N-acetylmuramate. UDP-N-acetylmuramate + NAD+ <=> UDP-N-acetyl-3-(1-carboxyvinyl)-D-glucosamine + NADH + H+ (R03191, EC 1.3.1.98). Catalysed by UDP-N-acetylmuramate dehydrogenase: murB (CIT37_21620).
  UDP-N-acetylmuramate => UDP-N-acetylmuramoyl-L-alanine. ATP + UDP-N-acetylmuramate + L-Alanine <=> ADP + Orthophosphate + UDP-N-acetylmuramoyl-L-alanine (R03193, EC 6.3.2.8). Catalysed by UDP-N-acetylmuramate--alanine ligase: murC (CIT37_21615).
  UDP-N-acetylmuramoyl-L-alanine => UDP-N-acetylmuramoyl-L-alanyl-D-glutamate. ATP + UDP-N-acetylmuramoyl-L-alanine + D-Glutamate <=> ADP + Orthophosphate + UDP-N-acetylmuramoyl-L-alanyl-D-glutamate (R02783, EC 6.3.2.9). Catalysed by UDP-N-acetylmuramoylalanine--D-glutamate ligase: murD (CIT37_21595).
  UDP-N-acetylmuramoyl-L-alanyl-gamma-D-glutamyl-L-lysine + D-Alanyl-D-alanine => UDPMurNAc(oyl-L-Ala-D-gamma-Glu-L-Lys-D-Ala-D-Ala). ATP + UDP-N-acetylmuramoyl-L-alanyl-gamma-D-glutamyl-L-lysine + D-Alanyl-D-alanine <=> ADP + Orthophosphate + UDPMurNAc(oyl-L-Ala-D-gamma-Glu-L-Lys-D-Ala-D-Ala) (R04573, EC 6.3.2.10). Catalysed by UDP-N-acetylmuramoyl-tripeptide--D-alanyl-D-alanine ligase: murF (CIT37_21585).
  UDPMurNAc(oyl-L-Ala-D-gamma-Glu-L-Lys-D-Ala-D-Ala) + di-trans,poly-cis-Undecaprenyl phosphate => MurAc(oyl-L-Ala-D-gamma-Glu-L-Lys-D-Ala-D-Ala)-diphospho-undecaprenol. UDPMurNAc(oyl-L-Ala-D-gamma-Glu-L-Lys-D-Ala-D-Ala) + di-trans,poly-cis-Undecaprenyl phosphate <=> UMP + MurAc(oyl-L-Ala-D-gamma-Glu-L-Lys-D-Ala-D-Ala)-diphospho-undecaprenol (R05629, EC 2.7.8.13). Catalysed by phospho-N-acetylmuramoyl-pentapeptide-transferase: mraY (CIT37_21590).
  MurAc(oyl-L-Ala-D-gamma-Glu-L-Lys-D-Ala-D-Ala)-diphospho-undecaprenol => Undecaprenyl-diphospho-N-acetylmuramoyl-(N-acetylglucosamine)-L-alanyl-gamma-D-glutamyl-L-lysyl-D-alanyl-D-alanine. MurAc(oyl-L-Ala-D-gamma-Glu-L-Lys-D-Ala-D-Ala)-diphospho-undecaprenol + UDP-N-acetyl-alpha-D-glucosamine <=> Undecaprenyl-diphospho-N-acetylmuramoyl-(N-acetylglucosamine)-L-alanyl-gamma-D-glutamyl-L-lysyl-D-alanyl-D-alanine + UDP (R05662, EC 2.4.1.227). Catalysed by UDP-N-acetylglucosamine--N-acetylmuramyl-(pentapeptide) pyrophosphoryl-undecaprenol N-acetylglucosamine transferase: murG (CIT37_21610).
  UDP-N-acetylmuramoyl-L-alanyl-D-glutamate => UDP-N-acetylmuramoyl-L-alanyl-gamma-D-glutamyl-meso-2,6-diaminopimelate. ATP + UDP-N-acetylmuramoyl-L-alanyl-D-glutamate + meso-2,6-Diaminoheptanedioate <=> ADP + Orthophosphate + UDP-N-acetylmuramoyl-L-alanyl-gamma-D-glutamyl-meso-2,6-diaminopimelate (R02788, EC 6.3.2.13). Catalysed by UDP-N-acetylmuramoyl-L-alanyl-D-glutamate--2,6-diaminopimelate ligase: CIT37_21580.
  UDP-N-acetylmuramoyl-L-alanyl-gamma-D-glutamyl-meso-2,6-diaminopimelate + D-Alanyl-D-alanine => UDP-N-acetylmuramoyl-L-alanyl-D-glutamyl-6-carboxy-L-lysyl-D-alanyl-D-alanine. ATP + UDP-N-acetylmuramoyl-L-alanyl-gamma-D-glutamyl-meso-2,6-diaminopimelate + D-Alanyl-D-alanine <=> ADP + Orthophosphate + UDP-N-acetylmuramoyl-L-alanyl-D-glutamyl-6-carboxy-L-lysyl-D-alanyl-D-alanine (R04617, EC 6.3.2.10). Catalysed by UDP-N-acetylmuramoyl-tripeptide--D-alanyl-D-alanine ligase: murF.
  UDP-N-acetylmuramoyl-L-alanyl-D-glutamyl-6-carboxy-L-lysyl-D-alanyl-D-alanine + di-trans,poly-cis-Undecaprenyl phosphate => Undecaprenyl-diphospho-N-acetylmuramoyl-L-alanyl-D-glutamyl-meso-2,6-diaminopimeloyl-D-alanyl-D-alanine. UDP-N-acetylmuramoyl-L-alanyl-D-glutamyl-6-carboxy-L-lysyl-D-alanyl-D-alanine + di-trans,poly-cis-Undecaprenyl phosphate <=> UMP + Undecaprenyl-diphospho-N-acetylmuramoyl-L-alanyl-D-glutamyl-meso-2,6-diaminopimeloyl-D-alanyl-D-alanine (R05630, EC 2.7.8.13). Catalysed by phospho-N-acetylmuramoyl-pentapeptide-transferase: mraY.
  Undecaprenyl-diphospho-N-acetylmuramoyl-L-alanyl-D-glutamyl-meso-2,6-diaminopimeloyl-D-alanyl-D-alanine => Undecaprenyl-diphospho-N-acetylmuramoyl-(N-acetylglucosamine)-L-alanyl-D-glutamyl-meso-2,6-diaminopimeloyl-D-alanyl-D-alanine. Undecaprenyl-diphospho-N-acetylmuramoyl-L-alanyl-D-glutamyl-meso-2,6-diaminopimeloyl-D-alanyl-D-alanine + UDP-N-acetyl-alpha-D-glucosamine <=> Undecaprenyl-diphospho-N-acetylmuramoyl-(N-acetylglucosamine)-L-alanyl-D-glutamyl-meso-2,6-diaminopimeloyl-D-alanyl-D-alanine + UDP (R05032, EC 2.4.1.227). Catalysed by UDP-N-acetylglucosamine--N-acetylmuramyl-(pentapeptide) pyrophosphoryl-undecaprenol N-acetylglucosamine transferase: murG.
  UDP-N-acetyl-3-(1-carboxyvinyl)-D-glucosamine => UDP-N-acetylmuramate. UDP-N-acetylmuramate + NADP+ <=> UDP-N-acetyl-3-(1-carboxyvinyl)-D-glucosamine + NADPH + H+ (R03192, EC 1.3.1.98). Catalysed by UDP-N-acetylmuramate dehydrogenase: murB.
  D-Alanine <=> D-Alanyl-D-alanine. ATP + 2 D-Alanine <=> ADP + Orthophosphate + D-Alanyl-D-alanine (R01150, EC 6.3.2.4). Catalysed by D-alanine-D-alanine ligase: CIT37_15375, CIT37_21625.
  trans,trans-Farnesyl diphosphate => di-trans,poly-cis-Undecaprenyl diphosphate. trans,trans-Farnesyl diphosphate + 8 Isopentenyl diphosphate <=> di-trans,poly-cis-Undecaprenyl diphosphate + 8 Diphosphate (R06447, EC 2.5.1.31). Catalysed by undecaprenyl diphosphate synthase: CIT37_29910, uppS (CIT37_09995).
  di-trans,poly-cis-Undecaprenyl diphosphate => di-trans,poly-cis-Undecaprenyl phosphate. di-trans,poly-cis-Undecaprenyl diphosphate + H2O <=> di-trans,poly-cis-Undecaprenyl phosphate + Orthophosphate (R05627, EC 3.6.1.27). Catalysed by undecaprenyl-diphosphatase: CIT37_10810.

[Other genes on the map]
  mtgA (CIT37_09595): monofunctional biosynthetic peptidoglycan transglycosylase [K03814; EC 2.4.99.28]
  CIT37_32585: penicillin-binding protein 1A [K05366; EC 2.4.99.28, 3.4.16.4]
  CIT37_37990: PBP1A family penicillin-binding protein [K05366; EC 2.4.99.28, 3.4.16.4]
  CIT37_09785: penicillin-binding protein 1A [K05366; EC 2.4.99.28, 3.4.16.4]
  pbpC (CIT37_31800): penicillin-binding protein 1C [K05367; EC 2.4.99.28]
  CIT37_21575: penicillin-binding protein 2 [K03587; EC 3.4.16.4]
  CIT37_31300: D-alanyl-D-alanine carboxypeptidase family protein [K07258; EC 3.4.16.4]

[Compounds on the reference map, across all species]
UDP-N-acetyl-alpha-D-glucosamine; D-Alanine; trans,trans-Farnesyl diphosphate; UDP-N-acetylmuramoyl-L-alanyl-D-glutamate; D-Alanyl-D-alanine; UDP-N-acetylmuramate; UDP-N-acetylmuramoyl-L-alanine; di-trans,poly-cis-Undecaprenyl diphosphate; UDP-N-acetyl-3-(1-carboxyvinyl)-D-glucosamine; UDPMurNAc(oyl-L-Ala-D-gamma-Glu-L-Lys-D-Ala-D-Ala); MurAc(oyl-L-Ala-D-gamma-Glu-L-Lys-D-Ala-D-Ala)-diphospho-undecaprenol; UDP-N-acetylmuramoyl-L-alanyl-gamma-D-glutamyl-meso-2,6-diaminopimelate; UDP-N-acetylmuramoyl-L-alanyl-D-glutamyl-6-carboxy-L-lysyl-D-alanyl-D-alanine; UDP-N-acetylmuramoyl-L-alanyl-gamma-D-glutamyl-L-lysine; Undecaprenyl-diphospho-N-acetylmuramoyl-(N-acetylglucosamine)-L-alanyl-gamma-D-glutamyl-L-lysyl-D-alanyl-D-alanine; Undecaprenyl-diphospho-N-acetylmuramoyl-(N-acetylglucosamine)-L-alanyl-D-isoglutaminyl-L-lysyl-D-alanyl-D-alanine; Undecaprenyl-diphospho-N-acetylmuramoyl-(N-acetylglucosamine)-L-alanyl-D-isoglutaminyl-L-lysyl-(glycyl)5-D-alanyl-D-alanine; Crosslinked peptidoglycan; Undecaprenyl-diphospho-N-acetylmuramoyl-L-alanyl-D-glutamyl-meso-2,6-diaminopimeloyl-D-alanyl-D-alanine; Undecaprenyl-diphospho-N-acetylmuramoyl-(N-acetylglucosamine)-L-alanyl-D-glutamyl-meso-2,6-diaminopimeloyl-D-alanyl-D-alanine; Undecaprenyl-diphospho-N-acetylmuramoyl-(N-acetylglucosamine)-L-alanyl-D-isoglutaminyl-L-lysyl-(glycyl)-D-alanyl-D-alanine; Undecaprenyl-diphospho-N-acetylmuramoyl-(N-acetylglucosamine)-L-alanyl-D-isoglutaminyl-L-lysyl-(glycyl)3-D-alanyl-D-alanine; Undecaprenyl-diphospho-N-acetylmuramoyl-(N-acetylglucosamine)-L-alanyl-gamma-D-glutamyl-L-lysyl-(L-alanyl-L-alanyl)-D-alanyl-D-alanine; Undecaprenyl-diphospho-N-acetylmuramoyl-(N-acetylglucosamine)-L-alanyl-gamma-D-glutamyl-L-lysyl-(L-alanyl)-D-alanyl-D-alanine; di-trans,poly-cis-Undecaprenyl phosphate; di-trans,poly-cis-Undecaprenol; UDP-N-acetyl-alpha-D-muramoyl-L-alanyl-L-glutamate

The pathway described above: Peptidoglycan biosynthesis - Bradyrhizobium ottawaense
KEGG pathway bot00550
Class: Metabolism > Glycan biosynthesis and metabolism

Peptidoglycan is a macromolecule made of long aminosugar strands cross-linked by short peptides. It forms the cell wall in bacteria surrounding the cytoplasmic membrane. The glycan strands are typically comprised of repeating N-acetylglucosamine (GlcNAc) and N-acetylmuramic acid (MurNAc) disaccharides. Each MurNAc is linked to a peptide of three to five amino acid residues. Disaccharide subunits are first assembled on the cytoplasmic side of the bacterial membrane on a polyisoprenoid anchor (lipid I and II). Polymerization of disaccharide subunits by transglycosylases and cross-linking of glycan strands by transpeptidases occur on the other side of the membrane. Bacterial cell wall biosynthesis inhibitors form a major class of antibiotics.

[Related pathways]
  D-Amino acid metabolism; Amino sugar and nucleotide sugar metabolism; Terpenoid backbone biosynthesis
